Insulin receptor substrate 2 (Insulin receptor substrate 4, Irs4, UniProt Q9Z0Y7)

Organism: Mus musculus

Reactions it takes part in
Insulin receptor substrate 2 => Insulin receptor substrate 2 with Phosphorylation; catalysed by Insulin receptor

Function
Acts as an interface between multiple growth factor receptors possessing tyrosine kinase activity, such as insulin receptor, IGF1R and FGFR1, and a complex network of intracellular signaling molecules containing SH2 domains. Involved in the IGF1R mitogenic signaling pathway. Promotes the AKT1 signaling pathway and BAD phosphorylation during insulin stimulation without activation of RPS6KB1 or the inhibition of apoptosis. Interaction with GRB2 enhances insulin-stimulated mitogen-activated protein kinase activity. May be involved in nonreceptor tyrosine kinase signaling in myoblasts. Plays a pivotal role in the proliferation/differentiation of hepatoblastoma cell through EPHB2 activation upon IGF1 stimulation. May play a role in the signal transduction in response to insulin and to a lesser extent in response to IL4 and GH on mitogenesis. Plays a role in growth, reproduction and glucose homeostasis. May act as negative regulators of the IGF1 signaling pathway by suppressing the function of IRS1 and IRS2.